Organism: Xenorhabdus koppenhoeferi. Proteins placed by automatic annotation (unreviewed entries).

Member: long-chain-acyl-CoA dehydrogenase (EC 1.3.8.8); medium-chain acyl-CoA dehydrogenase (EC 1.3.8.7). Genes: SAMN05421784_12234 (A0A1I7IP65)
  a long-chain 2,3-saturated fatty acyl-CoA + oxidized [electron-transfer flavoprotein] + H(+) = a long-chain (2E)-enoyl-CoA + reduced [electron-transfer flavoprotein] [RHEA:17721]
  a medium-chain 2,3-saturated fatty acyl-CoA + oxidized [electron-transfer flavoprotein] + H(+) = a medium-chain (2E)-enoyl-CoA + reduced [electron-transfer flavoprotein] [RHEA:14477]
Member: acetyl-CoA C-acyltransferase (EC 2.3.1.16). Genes: fadI (SAMN05421784_11049, A0A1I7GWV4), fadA (SAMN05421784_1537, A0A1I7KBE2)
  an acyl-CoA + acetyl-CoA = a 3-oxoacyl-CoA + CoA [RHEA:21564]
Member: 3-hydroxyacyl-CoA dehydrogenase (EC 1.1.1.35). Genes: SAMN05421784_11050 (A0A1I7GWY6), SAMN05421784_1536 (A0A1I7KBJ4)
  a (3S)-3-hydroxyacyl-CoA + NAD(+) = a 3-oxoacyl-CoA + NADH + H(+) [RHEA:22432]

Pathway: fatty acid beta-oxidation (lipid metabolism) in Xenorhabdus koppenhoeferi.
